Glutathione metabolism in Bacteroides thetaiotaomicron ERR2221312
Subsystem of AGORA2 Bacteroides thetaiotaomicron ERR2221312, a genome-scale metabolic model of Bacteroides thetaiotaomicron ERR2221312, version 2.01. It holds 4 reactions and 4 genes.

1. Alanyl Aminopeptidase (Cys-Gly) (AMPTASECG), EC 3.4.11.1, 3.4.11.2, 3.4.11.23, 3.4.13.-, 3.4.13.18
   L-cysteinylglycine + H2O → L-cysteine + Glycine  (cytosol)
   Genes: (ERR2221312.contigs.RAST.CDS.3120 or ERR2221312.contigs.RAST.CDS.4470) or (ERR2221312.contigs.RAST.CDS.3523 or ERR2221312.contigs.RAST.CDS.732)

2. Gamma-Glutamylcysteine Synthetase (GLUCYS), EC 6.3.2.2
   ATP + L-cysteine + L-glutamate → ADP + gamma-L-Glutamyl-L-cysteine + H+ + phosphate  (cytosol)

3. Glutathione Synthetase (GTHS), EC 6.3.2.3
   ATP + gamma-L-Glutamyl-L-cysteine + Glycine → ADP + Reduced glutathione + H+ + phosphate  (cytosol)

4. Gamma-glutamyltransferase (GGTA), EC 2.3.2.2
   L-cysteinylglycine + L-glutamate → Reduced glutathione + H2O  (cytosol)